# Predicted complex CTNNBL1-CYB5R3-LETM1-NARS1 and others
Organism: Homo sapiens
Complex Portal accession: CPX-10604

Components:
- NARS1 (Asparagine--tRNA ligase, cytoplasmic, UniProt O43776)
- LETM1 (Mitochondrial proton/calcium exchanger protein, UniProt O95202)
- CYB5R3 (NADH-cytochrome b5 reductase 3, UniProt P00387)
- TCEA1 (Transcription elongation factor A protein 1, UniProt P23193)
- TSFM (Elongation factor Ts, mitochondrial, UniProt P43897)
- RECQL (ATP-dependent DNA helicase Q1, UniProt P46063)
- PIN1 (Peptidyl-prolyl cis-trans isomerase NIMA-interacting 1, UniProt Q13526)
- CTNNBL1 (Beta-catenin-like protein 1, UniProt Q8WYA6)
- VRK1 (Serine/threonine-protein kinase VRK1, UniProt Q99986)
- RBM12 (RNA-binding protein 12, UniProt Q9NTZ6)

hu.MAP: huMAP3_10088.1
Evidence: machine learning method evidence used in automatic assertion (ECO:0008004)